One subsystem of EMBL GEMs Chryseobacterium frigidisoli DSM 26000, a genome-scale metabolic model of Chryseobacterium frigidisoli DSM 26000: 44 reactions and 22 genes.
The model file names no subsystems; reactions are grouped by the subsystem or pathway that their identifiers have in BiGG, VMH, KEGG or MetaCyc, so a group may be only a fragment of its pathway.

1. Acetyl-CoA C-acyltransferase (decanoyl-CoA) (r), EC 2.3.1.9
   3-Oxododecanoyl-CoA + CoA -> Acetyl-CoA + Decanoyl-CoA (n-C10:0CoA)  (cytosol)
   Genes: WP_090078838.1

2. Acetyl-CoA C-acetyltransferase, EC 2.3.1.9
   2 Acetyl-CoA <-> Acetoacetyl-CoA + CoA  (cytosol)
   Genes: WP_090078753.1 or WP_090078838.1 or WP_090078959.1

3. 3-hydroxyacyl-CoA dehydrogenase (acetoacetyl-CoA), EC 1.1.1.35
   Acetoacetyl-CoA + H+ + NADH <-> (S)-3-Hydroxybutanoyl-CoA + NAD+  (cytosol)
   Genes: WP_090078404.1

4. 3-hydroxyacyl-CoA dehydratase (3-hydroxybutanoyl-CoA), EC 4.2.1.55
   (S)-3-Hydroxybutanoyl-CoA <-> Crotonoyl-CoA + H2O  (cytosol)
   Genes: WP_090080143.1 or WP_090081430.1

5. Acyl-CoA dehydrogenase (butanoyl-CoA), EC 1.3.99.3
   Butanoyl-CoA + FAD <-> Crotonoyl-CoA + FADH2  (cytosol)
   Genes: WP_090079221.1

6. Acetyl-CoA C-acyltransferase (butanoyl-CoA) (r), EC 2.3.1.9
   Acetyl-CoA + Butanoyl-CoA <-> 3-Oxohexanoyl-CoA + CoA  (cytosol)
   Genes: WP_090078838.1

7. 3-hydroxyacyl-CoA dehydrogenase (3-oxohexanoyl-CoA), EC 1.1.1.35
   3-Oxohexanoyl-CoA + H+ + NADH <-> (S)-3-Hydroxyhexanoyl-CoA + NAD+  (cytosol)
   Genes: WP_090078404.1 or WP_090078836.1

8. 3-hydroxyacyl-CoA dehydratase (3-hydroxyhexanoyl-CoA), EC 4.2.1.74
   (S)-3-Hydroxyhexanoyl-CoA <-> H2O + Trans-Hex-2-enoyl-CoA  (cytosol)
   Genes: WP_090080143.1 or WP_090081430.1

9. Acyl-CoA dehydrogenase (hexanoyl-CoA), EC 1.3.99.3
   FAD + Hexanoyl-CoA (n-C6:0CoA) <-> FADH2 + Trans-Hex-2-enoyl-CoA  (cytosol)
   Genes: WP_090079221.1

10. Acetyl-CoA C-acyltransferase (hexanoyl-CoA) (r), EC 2.3.1.9
   Acetyl-CoA + Hexanoyl-CoA (n-C6:0CoA) <-> 3-Oxooctanoyl-CoA + CoA  (cytosol)
   Genes: WP_090078838.1

11. 3-hydroxyacyl-CoA dehydrogenase (3-oxooctanoyl-CoA), EC 1.1.1.35
   3-Oxooctanoyl-CoA + H+ + NADH <-> (S)-3-Hydroxyoctanoyl-CoA + NAD+  (cytosol)
   Genes: WP_090078404.1 or WP_090078836.1

12. 3-hydroxyacyl-CoA dehydratase (3-hydroxyoctanoyl-CoA), EC 4.2.1.74
   (S)-3-Hydroxyoctanoyl-CoA <-> H2O + Trans-Oct-2-enoyl-CoA  (cytosol)
   Genes: WP_090080143.1 or WP_090081430.1

13. Acyl-CoA dehydrogenase (octanoyl-CoA), EC 1.3.99.3
   FAD + Octanoyl-CoA (n-C8:0CoA) <-> FADH2 + Trans-Oct-2-enoyl-CoA  (cytosol)
   Genes: WP_090079221.1

14. Acetyl-CoA C-acyltransferase (octanoyl-CoA) (r), EC 2.3.1.9
   Acetyl-CoA + Octanoyl-CoA (n-C8:0CoA) <-> 3-Oxodecanoyl-CoA + CoA  (cytosol)
   Genes: WP_090078838.1

15. 3-hydroxyacyl-CoA dehydrogenase (3-oxodecanoyl-CoA), EC 1.1.1.35
   3-Oxodecanoyl-CoA + H+ + NADH <-> (S)-3-Hydroxydecanoyl-CoA + NAD+  (cytosol)
   Genes: WP_090078404.1 or WP_090078836.1

16. 3-hydroxyacyl-CoA dehydratase (3-hydroxydecanoyl-CoA), EC 4.2.1.74
   (S)-3-Hydroxydecanoyl-CoA <-> Trans-Dec-2-enoyl-CoA + H2O  (cytosol)
   Genes: WP_090080143.1 or WP_090081430.1

17. Acyl-CoA dehydrogenase (decanoyl-CoA), EC 1.3.99.3
   Decanoyl-CoA (n-C10:0CoA) + FAD <-> Trans-Dec-2-enoyl-CoA + FADH2  (cytosol)
   Genes: WP_090079221.1

18. Acetyl-CoA C-acyltransferase (dodecanoyl-CoA) (r), EC 2.3.1.9
   Acetyl-CoA + Dodecanoyl-CoA (n-C12:0CoA) <-> 3-Oxotetradecanoyl-CoA + CoA  (cytosol)
   Genes: WP_090078838.1

19. 3-hydroxyacyl-CoA dehydrogenase (3-oxotetradecanoyl-CoA), EC 1.1.1.35
   3-Oxotetradecanoyl-CoA + H+ + NADH <-> (S)-3-Hydroxytetradecanoyl-CoA + NAD+  (cytosol)
   Genes: WP_090078404.1 or WP_090078836.1

20. 3-hydroxyacyl-CoA dehydratase (3-hydroxytetradecanoyl-CoA), EC 4.2.1.74
   (S)-3-Hydroxytetradecanoyl-CoA <-> H2O + Trans-Tetradec-2-enoyl-CoA  (cytosol)
   Genes: WP_090080143.1 or WP_090081430.1

21. Acyl-CoA dehydrogenase (tetradecanoyl-CoA), EC 1.3.99.3
   FAD + Tetradecanoyl-CoA (n-C14:0CoA) <-> FADH2 + Trans-Tetradec-2-enoyl-CoA  (cytosol)
   Genes: WP_090079221.1

22. 3-cis-2-trans-enoyl-CoA isomerase, EC 5.3.3.8
   Tetradecenoyl-CoA (n-C14:1CoA) <-> Trans-Tetradec-2-enoyl-CoA  (cytosol)
   Genes: WP_090080143.1 or WP_090081430.1

23. Acetyl-CoA C-acyltransferase (tetradecanoyl-CoA) (r), EC 2.3.1.9
   Acetyl-CoA + Tetradecanoyl-CoA (n-C14:0CoA) <-> 3-Oxohexadecanoyl-CoA + CoA  (cytosol)
   Genes: WP_090078838.1

24. 3-hydroxyacyl-CoA dehydrogenase (3-oxohexadecanoyl-CoA), EC 1.1.1.35
   3-Oxohexadecanoyl-CoA + H+ + NADH <-> (S)-3-Hydroxyhexadecanoyl-CoA + NAD+  (cytosol)
   Genes: WP_090078404.1 or WP_090078836.1

25. 3-hydroxyacyl-CoA dehydratase (3-hydroxyhexadecanoyl-CoA), EC 4.2.1.74
   (S)-3-Hydroxyhexadecanoyl-CoA <-> H2O + Trans-Hexadec-2-enoyl-CoA  (cytosol)
   Genes: WP_090080143.1 or WP_090081430.1

26. Acyl-CoA dehydrogenase (hexadecanoyl-CoA), EC 1.3.99.3
   FAD + Palmitoyl-CoA (n-C16:0CoA) <-> FADH2 + Trans-Hexadec-2-enoyl-CoA  (cytosol)
   Genes: WP_090079221.1

27. 3-cis-2-trans-enoyl-CoA isomerase, EC 5.3.3.8
   Hexadecenoyl-CoA (n-C16:1CoA) <-> Trans-Hexadec-2-enoyl-CoA  (cytosol)
   Genes: WP_090080143.1 or WP_090081430.1

28. Acetyl-CoA acyltransferase (hexadecanoyl-CoA), (r)
   3-Oxooctadecanoyl-CoA + CoA <-> Acetyl-CoA + Palmitoyl-CoA (n-C16:0CoA)  (cytosol)

29. Acetyl-CoA carboxylase, EC 6.4.1.2
   Acetyl-CoA + ATP + Bicarbonate -> ADP + H+ + Malonyl-CoA + Phosphate  (cytosol)
   Genes: WP_090080573.1 and WP_090081056.1 and WP_090081077.1 and WP_090081079.1

30. Malonyl-CoA-ACP transacylase, EC 2.3.1.86
   Acyl carrier protein + Malonyl-CoA <-> CoA + Malonyl-[acyl-carrier protein]  (cytosol)
   Genes: WP_090079967.1 or (WP_090079800.1 and WP_090079967.1)

31. Beta-ketoacyl-ACP synthase, EC 2.3.1.86
   Acetyl-ACP + H+ + Malonyl-[acyl-carrier protein] -> Acyl carrier protein + Acetoacetyl-ACP + CO2  (cytosol)
   Genes: WP_090078411.1 or WP_090078549.1 or WP_090079092.1 or WP_090079746.1 or WP_090079801.1 or (WP_090078411.1 and WP_090079801.1)

32. Acetyl-CoA ACP transacylase, EC 2.3.1.86
   Acyl carrier protein + Acetyl-CoA <-> Acetyl-ACP + CoA  (cytosol)
   Genes: WP_090078411.1 or WP_090079746.1 or WP_090079801.1 or (WP_090079746.1 and WP_090079800.1)

33. Beta-ketoacyl-ACP synthase (2), EC 2.3.1.180
   Acetyl-CoA + H+ + Malonyl-[acyl-carrier protein] -> Acetoacetyl-ACP + CO2 + CoA  (cytosol)
   Genes: WP_090078411.1 or WP_090079746.1 or WP_090079801.1 or (WP_090078411.1 and WP_090079801.1)

34. 3-hydroxy-myristoyl-ACP synthesis
   Dodecanoyl-ACP (n-C12:0ACP) + 2 H+ + Malonyl-[acyl-carrier protein] + NADPH -> (R)-3-Hydroxytetradecanoyl-[acyl-carrier protein] + Acyl carrier protein + CO2 + NADP+  (cytosol)
   Genes: (WP_090078549.1 and WP_090080341.1) or (WP_090079801.1 and WP_090080341.1) or (WP_090078411.1 and WP_090079801.1 and WP_090080341.1)

35. Malonyl-ACP decarboxylase, EC 4.1.1.87
   H+ + Malonyl-[acyl-carrier protein] -> Acetyl-ACP + CO2  (cytosol)
   Genes: WP_090078411.1 or WP_090078549.1 or WP_090079746.1 or WP_090079801.1

36. Acyl-CoA dehydrogenase (dodecanoyl-CoA), EC 1.3.99.3
   Dodecanoyl-CoA (n-C12:0CoA) + FAD -> Trans-Dodec-2-enoyl-CoA + FADH2  (cytosol)
   Genes: WP_090079221.1

37. 3-hydroxyacyl-CoA dehydratase (3-hydroxydodecanoyl-CoA), EC 4.2.1.74
   (S)-3-Hydroxydodecanoyl-CoA <-> Trans-Dodec-2-enoyl-CoA + H2O  (cytosol)
   Genes: WP_090080143.1 or WP_090081430.1

38. Acyl-CoA dehydrogenase (octadecanoyl-CoA)
   FAD + Stearoyl-CoA (n-C18:0CoA) <-> FADH2 + Trans-Octadec-2-enoyl-CoA  (cytosol)
   Genes: WP_090079221.1

39. 3-cis-2-trans-enoyl-CoA isomerase, EC 5.3.3.8
   Octadecenoyl-CoA (n-C18:1CoA) <-> Trans-Octadec-2-enoyl-CoA  (cytosol)
   Genes: WP_090080143.1 or WP_090081430.1

40. 3-hydroxyacyl-CoA dehydratase (3-hydroxyoctadecanoyl-CoA), EC 4.2.1.134
   (S)-3-Hydroxyoctadecanoyl-CoA <-> H2O + Trans-Octadec-2-enoyl-CoA  (cytosol)
   Genes: WP_090078548.1 or WP_090080143.1 or WP_090081430.1

41. 3-hydroxyacyl-CoA dehydrogenase (3-oxododecanoyl-CoA), EC 1.1.1.35
   3-Oxododecanoyl-CoA + H+ + NADH <-> (S)-3-Hydroxydodecanoyl-CoA + NAD+  (cytosol)
   Genes: WP_090078404.1 or WP_090078836.1

42. 3-hydroxyacyl-CoA dehydrogenase (3-oxooctadecanoyl-CoA), peroxisomal, EC 1.1.1.35
   3-Oxooctadecanoyl-CoA + H+ + NADH <-> (S)-3-Hydroxyoctadecanoyl-CoA + NAD+  (cytosol)
   Genes: WP_090078404.1

43. CDP-Diacylglycerol pyrophostatase (Ecoli)
   H2O + 0.02 CDPdiacylglycerol (E coli) -> CMP + 2 H+ + 0.02 Phosphatidate (E.coli)  (cytosol)

44. CDP-Diacylglycerol synthetase (Ecoli)
   CTP + H+ + 0.02 Phosphatidate (E.coli) <-> Diphosphate + 0.02 CDPdiacylglycerol (E coli)  (cytosol)
   Genes: WP_090080476.1

Subsystem: Membrane Lipid Metabolism